A KEGG organism pathway
Organism: Blastochloris tepida (Prokaryotes > Bacteria > Alphaproteobacteria > Blastochloris)
Derived from the reference map by orthology, which does not show that the pathway is active here.

Reactions
  L-Selenocysteine => L-Alanine + Hydrogen selenide. L-Selenocysteine + Reduced acceptor <=> Hydrogen selenide + L-Alanine + Acceptor (R03599, EC 4.4.1.16). Catalysed by cysteine desulfurase / selenocysteine lyase: nifS_2 (BLTE_19270).
  Selenate => Adenylyl selenate. ATP + Selenate <=> Diphosphate + Adenylyl selenate (R04929, EC 2.7.7.4). Catalysed by bifunctional enzyme CysN/CysC: BLTE_21340; sulfate adenylyltransferase subunit 2: cysD_2 (BLTE_21350).
  L-Selenocystathionine => Selenohomocysteine. L-Selenocystathionine + H2O <=> Selenohomocysteine + Ammonia + Pyruvate (R04941, EC 4.4.1.13). Catalysed by cysteine-S-conjugate beta-lyase: metC (BLTE_14250).
  Selenohomocysteine => L-Selenomethionine. Selenohomocysteine + 5-Methyltetrahydropteroyltri-L-glutamate <=> L-Selenomethionine + Tetrahydropteroyltri-L-glutamate (R09365, EC 2.1.1.13). Catalysed by 5-methyltetrahydrofolate--homocysteine methyltransferase: metH (BLTE_21810).
  L-Selenomethionine => Methaneselenol. L-Selenomethionine + H2O <=> Methaneselenol + Ammonia + 2-Oxobutanoate (R04770, EC 4.4.1.11). Catalysed by methionine-gamma-lyase: BLTE_16950.
  L-Selenomethionine => Selenomethionyl-tRNA(Met). ATP + L-Selenomethionine + tRNA(Met) <=> AMP + Diphosphate + Selenomethionyl-tRNA(Met) (R04773, EC 6.1.1.10). Catalysed by methionyl-tRNA synthetase: metG (BLTE_14600).
  Selenite => Hydrogen selenide. Hydrogen selenide + 3 NADP+ + 3 H2O <=> Selenite + 3 NADPH + 5 H+ (R03596, EC 1.8.1.9). Catalysed by thioredoxin reductase (NADPH): BLTE_05050, trxB (BLTE_25980).
  Methylselenic acid => Methaneselenol. 2 NADPH + 2 H+ + Methylselenic acid <=> 2 NADP+ + 2 H2O + Methaneselenol (R09372, EC 1.8.1.9). Catalysed by thioredoxin reductase (NADPH): BLTE_05050, trxB.

Name of this pathway: Selenocompound metabolism - Blastochloris tepida
KEGG pathway blag00450
Class: Metabolism > Metabolism of other amino acids
